Pathway: Cobalamin transport and metabolism - Kosmotoga pacifica
KEGG pathway kpf04980
Organism: Kosmotoga pacifica (Prokaryotes > Bacteria > Thermotogota > Kosmotoga)
The steps and any description are KEGG's general ones. This genome's genes are matched to them by orthology.
Class: Organismal Systems > Digestive system

Interactions and regulation (reference wiring, genes placed by orthology):
* IX53_09235 [MMAB] activates Cob(II)alamin by binding.
* Cobamide coenzyme binds IX53_04680 [MMAA].

Genes:
* IX53_09235: ATP--cobalamin adenosyltransferase [K00798; EC 2.5.1.17]
* IX53_04680: transporter [K07588; EC 3.6.5.-]
